TRNA-queuosine biosynthesis in Empedobacter tilapiae

Class: tRNA modification. Proteins placed by automatic annotation (unreviewed entries).

Member: tRNA-guanosine(34) preQ1 transglycosylase (EC 2.4.2.29). Genes: tgt (E4J94_09000, A0A4Z1B1W6)
  7-aminomethyl-7-carbaguanine + guanosine(34) in tRNA = 7-aminomethyl-7-carbaguanosine(34) in tRNA + guanine [RHEA:24104]
Member: S-adenosylmethionine:tRNA ribosyltransferase-isomerase (EC 2.4.99.17). Genes: queA (E4J94_12920, A0A4Z1BI15)
  7-aminomethyl-7-carbaguanosine(34) in tRNA + S-adenosyl-L-methionine = epoxyqueuosine(34) in tRNA + adenine + L-methionine + 2 H(+) [RHEA:32155]
Member: epoxyqueuosine reductase (EC 1.17.99.6). Genes: queG (E4J94_02710, A0A4Z1BUI6)
  epoxyqueuosine(34) in tRNA + AH2 = queuosine(34) in tRNA + A + H2O [RHEA:32159]
